Pathway: Toluene degradation - Allocoleopsis franciscana
KEGG pathway mic00623
Organism: Allocoleopsis franciscana (Prokaryotes > Bacteria > Cyanobacteriota > Allocoleopsis)
Projected from a reference pathway through KEGG orthologs, so not all of it need apply to this organism.
Class: Metabolism > Xenobiotics biodegradation and metabolism

Reactions:
* 3-Chloro-2-methyldienelactone => 3-Chloro-2-methylmaleylacetate. 3-Chloro-2-methyldienelactone + H2O <=> 3-Chloro-2-methylmaleylacetate (R09220, EC 3.1.1.45). Catalysed by carboxymethylenebutenolidase: Mic7113_1730, Mic7113_4358, Mic7113_5175.
* 2-Chloro-5-methyl-cis-dienelactone => 2-Chloro-5-methylmaleylacetate. 2-Chloro-5-methyl-cis-dienelactone + H2O <=> 2-Chloro-5-methylmaleylacetate (R09222, EC 3.1.1.45). Catalysed by carboxymethylenebutenolidase: Mic7113_1730, Mic7113_4358, Mic7113_5175.
